Organism: Fictibacillus arsenicus. Proteins placed by automatic annotation (unreviewed entries).

Sub-pathway: (S)-dihydroorotate from bicarbonate
Step 1 of 3: carbamoyl-phosphate synthase (glutamine-hydrolyzing) (EC 6.3.5.5); glutaminase (EC 3.5.1.2). Genes: carA (ABE41_009370, A0A1B1Z3Z5), carA (ABE41_015530, A0A1B1Z7N0)
  hydrogencarbonate + L-glutamine + 2 ATP + H2O = carbamoyl phosphate + L-glutamate + 2 ADP + phosphate + 2 H(+) [RHEA:18633]
  L-glutamine + H2O = L-glutamate + NH4(+) [RHEA:15889]
Step 1 of 3: carbamoyl-phosphate synthase (glutamine-hydrolyzing) (EC 6.3.5.5); carbamoyl-phosphate synthase (ammonia) (EC 6.3.4.16). Genes: carB (ABE41_009375, A0A1B1Z449), carB (ABE41_015525, A0A1B1Z7W0)
  hydrogencarbonate + L-glutamine + 2 ATP + H2O = carbamoyl phosphate + L-glutamate + 2 ADP + phosphate + 2 H(+) [RHEA:18633]
  hydrogencarbonate + NH4(+) + 2 ATP = carbamoyl phosphate + 2 ADP + phosphate + 2 H(+) [RHEA:18029]
Step 2 of 3: aspartate carbamoyltransferase (EC 2.1.3.2). Genes: pyrB (ABE41_009360, A0A1B1Z3X0)
  carbamoyl phosphate + L-aspartate = N-carbamoyl-L-aspartate + phosphate + H(+) [RHEA:20013]
Step 3 of 3: dihydroorotase (EC 3.5.2.3). Genes: pyrC (ABE41_009365, A0A1B1Z4D9)
  (S)-dihydroorotate + H2O = N-carbamoyl-L-aspartate + H(+) [RHEA:24296]

Sub-pathway: orotate from (S)-dihydroorotate (NAD(+) route)
Step 1 of 1: dihydroorotate dehydrogenase (NAD(+)) (EC 1.3.1.14). Genes: pyrD (ABE41_009385, A0A1B1Z469)
  (S)-dihydroorotate + NAD(+) = orotate + NADH + H(+) [RHEA:13513]
  (S)-dihydroorotate + A = orotate + AH2 [RHEA:18073]

Sub-pathway: UMP from orotate
Step 1 of 2: orotate phosphoribosyltransferase (EC 2.4.2.10). Genes: pyrE (ABE41_009395, A0A1B1Z471)
  orotidine 5'-phosphate + diphosphate = orotate + 5-phospho-alpha-D-ribose 1-diphosphate [RHEA:10380]
Step 2 of 2: orotidine-5'-phosphate decarboxylase (EC 4.1.1.23). Genes: pyrF (ABE41_009390, A0A1B1Z485)
  orotidine 5'-phosphate + H(+) = UMP + CO2 [RHEA:11596]

Not placed at a step:
Other members. Genes: pyrK (ABE41_009380, A0A1B1Z4G0)

Pathway: UMP biosynthesis via de novo pathway (pyrimidine metabolism) in Fictibacillus arsenicus.
